Coenzyme F0 biosynthesis in Natronococcus pandeyae

Class: Cofactor biosynthesis. Proteins placed by automatic annotation (unreviewed entries).

Member: 7,8-didemethyl-8-hydroxy-5-deazariboflavin synthase (EC 4.3.1.32). Genes: cofG (CV102_00555, A0A8J8Q786)
  5-amino-5-(4-hydroxybenzyl)-6-(D-ribitylimino)-5,6-dihydrouracil + S-adenosyl-L-methionine = 7,8-didemethyl-8-hydroxy-5-deazariboflavin + 5'-deoxyadenosine + L-methionine + NH4(+) + H(+) [RHEA:55204]
